Organism: Micromonospora pattaloongensis. Proteins placed by automatic annotation (unreviewed entries).

Sub-pathway: UDP-N-acetyl-alpha-D-glucosamine from N-acetyl-alpha-D-glucosamine 1-phosphate
Step 1 of 1: UDP-N-acetylglucosamine diphosphorylase (EC 2.7.7.23); glucosamine-1-phosphate N-acetyltransferase (EC 2.3.1.157). Genes: glmU (SAMN05444365_101429, A0A1H3GII5)
  N-acetyl-alpha-D-glucosamine 1-phosphate + UTP + H(+) = UDP-N-acetyl-alpha-D-glucosamine + diphosphate [RHEA:13509]
  alpha-D-glucosamine 1-phosphate + acetyl-CoA = N-acetyl-alpha-D-glucosamine 1-phosphate + CoA + H(+) [RHEA:13725]

Pathway: UDP-N-acetyl-alpha-D-glucosamine biosynthesis (nucleotide-sugar biosynthesis) in Micromonospora pattaloongensis.
